UDP-N-acetyl-alpha-D-glucosamine biosynthesis in Artemisia annua

Class: Nucleotide-sugar biosynthesis. Proteins placed by automatic annotation (unreviewed entries).

Sub-pathway: N-acetyl-alpha-D-glucosamine 1-phosphate from alpha-D-glucosamine 6-phosphate (route I)
Step 1 of 2: glucosamine-phosphate N-acetyltransferase (EC 2.3.1.4). Genes: CTI12_AA148240 (A0A2U1PIB8)
  D-glucosamine 6-phosphate + acetyl-CoA = N-acetyl-D-glucosamine 6-phosphate + CoA + H(+) [RHEA:10292]
Step 2 of 2: phosphoacetylglucosamine mutase (EC 5.4.2.3). Genes: CTI12_AA601280 (A0A2U1KHR9)
  N-acetyl-alpha-D-glucosamine 1-phosphate = N-acetyl-D-glucosamine 6-phosphate [RHEA:23804]

Not placed at a step:
Other members. Genes: CTI12_AA260260 (A0A2U1NI91), CTI12_AA116800 (A0A2U1PR92)
